Chorismate biosynthesis in Flavisphingopyxis soli

Class: Metabolic intermediate biosynthesis. Proteins placed by automatic annotation (unreviewed entries).

Sub-pathway: chorismate from D-erythrose 4-phosphate and phosphoenolpyruvate
Step 2 of 7: 3-dehydroquinate synthase (EC 4.2.3.4). Genes: aroB (FSZ31_07860, A0A5C6U9L8)
  7-phospho-2-dehydro-3-deoxy-D-arabino-heptonate = 3-dehydroquinate + phosphate [RHEA:21968]
Step 3 of 7: 3-dehydroquinate dehydratase (EC 4.2.1.10). Genes: aroQ (FSZ31_03785, A0A5C6ULK8)
  3-dehydroquinate = 3-dehydroshikimate + H2O [RHEA:21096]
Step 4 of 7: shikimate dehydrogenase (NADP(+)) (EC 1.1.1.25). Genes: aroE (FSZ31_01235, A0A5C6UK57)
  shikimate + NADP(+) = 3-dehydroshikimate + NADPH + H(+) [RHEA:17737]
Step 5 of 7: shikimate kinase (EC 2.7.1.71). Genes: aroK (FSZ31_07865, A0A5C6U7L5)
  shikimate + ATP = 3-phosphoshikimate + ADP + H(+) [RHEA:13121]
Step 6 of 7: 3-phosphoshikimate 1-carboxyvinyltransferase (EC 2.5.1.19). Genes: aroA (FSZ31_04180, A0A5C6UP77)
  3-phosphoshikimate + phosphoenolpyruvate = 5-O-(1-carboxyvinyl)-3-phosphoshikimate + phosphate [RHEA:21256]
Step 7 of 7: chorismate synthase (EC 4.2.3.5). Genes: aroC (FSZ31_02385, A0A5C6UKJ0)
  5-O-(1-carboxyvinyl)-3-phosphoshikimate = chorismate + phosphate [RHEA:21020]
